Glycine biosynthesis in Halomonas nitroreducens

Class: Amino-acid biosynthesis. Proteins placed by automatic annotation (unreviewed entries).

Sub-pathway: glycine from L-serine
Step 1 of 1: glycine hydroxymethyltransferase (EC 2.1.2.1). Genes: glyA (EKG36_09970, A0A3S0JXV3), glyA (EKG36_01565, A0A431V917)
  (6R)-5,10-methylene-5,6,7,8-tetrahydrofolate + glycine + H2O = (6S)-5,6,7,8-tetrahydrofolate + L-serine [RHEA:15481]
